# Autophagy - other - Panicum virgatum (switchgrass)
KEGG pathway pvir04136
Organism: Panicum virgatum (switchgrass) (Eukaryotes > Plants > Monocots > Grass family)
Derived from the reference map by orthology, which does not show that the pathway is active here.
Class: Cellular Processes > Transport and catabolism

Autophagy is a degradative pathway for the removal of cytoplasmic materials in eukaryotic cells, and is characterized by the formation of a double-membrane structure called the autophagosome, either in a housekeeping capacity or during stress and senescence. The process of autophagy could be divided into several stages: induction, vesicle nucleation, elongation and closure, and fusion and digestion. Most essential autophagic machineries are conserved throughout eukaryotes (see map04140 for animals and map04138 for fungi). This map is for other eukaryotes including plants and protists, where autophagy related genes (ATGs) play similar roles in the life cycle. However, autophagy has been relatively less studied in lower eukaryotes.

Interactions and regulation (reference wiring, genes placed by orthology):
Key: -> activation, -| inhibition, => induced expression, =| repressed expression, --- binding, -+- dissociation, ..> indirect effect, -/- lost interaction, ... state change.
120663377 [RAPTOR]/120686349 [RAPTOR] --- 120665756 [MTOR]/120698991 [MTOR]
120665756 [MTOR]/120698991 [MTOR] --- 120644818 [MLST8]
the complex of 120663377 [RAPTOR]/120686349 [RAPTOR] + 120665756 [MTOR]/120698991 [MTOR] + 120644818 [MLST8] -| the complex of 120652883 [ULK2]/120691374 [ULK2] + 120641375 [ATG13] group (120641375 [ATG13], 120656620 [ATG13], 120682179 [ATG13], 120710807 [ATG13]) + 120670497 [ATG101]/120704689 [ATG101] (phosphorylation)
the complex of 120663377 [RAPTOR]/120686349 [RAPTOR] + 120665756 [MTOR]/120698991 [MTOR] + 120644818 [MLST8] -> 120663528 [IGBP1]/120685521 [IGBP1]/120696667 [IGBP1]
120663528 [IGBP1]/120685521 [IGBP1]/120696667 [IGBP1] -> 120647192 [PPP2C] group (120647192 [PPP2C], 120649392 [PPP2C], 120651089 [PPP2C], 120655102 [PPP2C], 120670876 [PPP2C], 120688374 [PPP2C], 120688608 [PPP2C], 120690268 [PPP2C], 120691980 [PPP2C], 120703744 [PPP2C])
120647192 [PPP2C] group -| the complex of 120652883 [ULK2]/120691374 [ULK2] + 120641375 [ATG13] group + 120670497 [ATG101]/120704689 [ATG101] (dephosphorylation)
120652883 [ULK2]/120691374 [ULK2] -> 120641375 [ATG13] group
120641375 [ATG13] group --- 120670497 [ATG101]/120704689 [ATG101]
120678471 [PIK3C3]/120711890 [PIK3C3] -> 1-Phosphatidyl-D-myo-inositol (phosphorylation)
120649787 [ATG16L1] --- 120668634 [ATG12]
the complex of 120649787 [ATG16L1] + 120668634 [ATG12] -> 120641837 [GABARAP] group (120641837 [GABARAP], 120661486 [GABARAP], 120670976 [GABARAP], 120689340 [GABARAP]) (indirect effect)
120642145 [ATG4] -> 120641837 [GABARAP] group
120642145 [ATG4] -| the complex of 120641837 [GABARAP] group + Phosphatidylethanolamine
120673012 [ATG7]/120707401 [ATG7] -> 120668634 [ATG12]; 120641837 [GABARAP] group

Genes:
120678471: phosphatidylinositol 3-kinase [K00914; EC 2.7.1.137]
120711890: phosphatidylinositol 3-kinase [K00914; EC 2.7.1.137]
120647192: serine/threonine-protein phosphatase PP2A-4 catalytic subunit-like [K04382; EC 3.1.3.16]
120649392: serine/threonine-protein phosphatase PP2A-2 catalytic subunit [K04382; EC 3.1.3.16]
120651089: putative serine/threonine-protein phosphatase PP2A-4 catalytic subunit isoform X1 [K04382; EC 3.1.3.16]
120655102: serine/threonine-protein phosphatase PP2A-1 catalytic subunit-like [K04382; EC 3.1.3.16]
120670876: serine/threonine-protein phosphatase PP2A-1 catalytic subunit isoform X1 [K04382; EC 3.1.3.16]
120688374: serine/threonine-protein phosphatase PP2A-2 catalytic subunit [K04382; EC 3.1.3.16]
120688608: serine/threonine-protein phosphatase PP2A-4 catalytic subunit-like [K04382; EC 3.1.3.16]
120690268: putative serine/threonine-protein phosphatase PP2A-4 catalytic subunit [K04382; EC 3.1.3.16]
120691980: serine/threonine-protein phosphatase PP2A-1 catalytic subunit-like [K04382; EC 3.1.3.16]
120703744: serine/threonine-protein phosphatase PP2A-1 catalytic subunit [K04382; EC 3.1.3.16]
120665756: serine/threonine-protein kinase TOR-like isoform X1 [K07203; EC 2.7.11.1]
120698991: serine/threonine-protein kinase TOR isoform X1 [K07203; EC 2.7.11.1]
120663377: regulatory-associated protein of TOR 1-like isoform X1 [K07204]
120686349: regulatory-associated protein of TOR 1-like isoform X1 [K07204]
120644818: target of rapamycin complex subunit LST8-like isoform X1 [K08266]
120652883: serine/threonine-protein kinase ATG1c-like isoform X1 [K08269; EC 2.7.11.1]
120691374: serine/threonine-protein kinase ATG1c-like isoform X1 [K08269; EC 2.7.11.1]
120641375: autophagy-related protein 13a-like [K08331]
120656620: autophagy-related protein 13a-like [K08331]
120682179: autophagy-related protein 13a-like isoform X1 [K08331]
120710807: autophagy-related protein 13a-like isoform X1 [K08331]
120645050: serine/threonine-protein kinase VPS15-like isoform X1 [K08333; EC 2.7.11.1]
120657484: serine/threonine-protein kinase VPS15-like isoform X1 [K08333; EC 2.7.11.1]
120668634: ubiquitin-like protein ATG12 isoform X1 [K08336]
120673012: ubiquitin-like modifier-activating enzyme atg7 [K08337]
120707401: ubiquitin-like modifier-activating enzyme atg7 isoform X1 [K08337]
120641837: autophagy-related protein 8C-like [K08341]
120661486: autophagy-related protein 8A-like [K08341]
120670976: autophagy-related protein 8D-like [K08341]
120689340: autophagy-related protein 8A [K08341]
120642145: cysteine protease ATG4 [K08342; EC 3.4.22.-]
120663528: PP2A regulatory subunit TAP46-like [K17606]
120685521: PP2A regulatory subunit TAP46-like [K17606]
120696667: PP2A regulatory subunit TAP46 [K17606]
120649787: autophagy-related protein 16-like [K17890]
120703429: autophagy-related protein 2-like isoform X1 [K17906]
120670497: autophagy-related protein 101-like isoform X1 [K19730]
120704689: autophagy-related protein 101-like isoform X1 [K19730]
